Pathway: Cobalamin transport and metabolism - Coprothermobacter proteolyticus
KEGG pathway cpo04980
Organism: Coprothermobacter proteolyticus (Prokaryotes > Bacteria > Coprothermobacterota > Coprothermobacter)
Derived from the reference map by orthology, which does not show that the pathway is active here.
Class: Organismal Systems > Digestive system

## Interactions and regulation (reference wiring, genes placed by orthology)
  Cobamide coenzyme binds COPRO5265_0912 [MMAA].

## Genes
  COPRO5265_0912: ATPase [K07588; EC 3.6.5.-]
  COPRO5265_0013: homocysteine methyltransferase [K00548; EC 2.1.1.13]
